(R)-pantothenate biosynthesis in Caenispirillum bisanense

Class: Cofactor biosynthesis. Proteins placed by automatic annotation (unreviewed entries).

Sub-pathway: (R)-pantoate from 3-methyl-2-oxobutanoate
Step 1 of 2: 3-methyl-2-oxobutanoate hydroxymethyltransferase (EC 2.1.2.11). Genes: panB (SAMN05421508_102311, A0A286G9L3)
  (6R)-5,10-methylene-5,6,7,8-tetrahydrofolate + 3-methyl-2-oxobutanoate + H2O = 2-dehydropantoate + (6S)-5,6,7,8-tetrahydrofolate [RHEA:11824]
Step 2 of 2: 2-dehydropantoate 2-reductase (EC 1.1.1.169). Genes: SAMN05421508_10676 (A0A286GMJ0)
  (R)-pantoate + NADP(+) = 2-dehydropantoate + NADPH + H(+) [RHEA:16233]

Sub-pathway: (R)-pantothenate from (R)-pantoate and beta-alanine
Step 1 of 1: pantoate--beta-alanine ligase (AMP-forming) (EC 6.3.2.1). Genes: panC (SAMN05421508_102310, A0A286GAL4)
  (R)-pantoate + beta-alanine + ATP = (R)-pantothenate + AMP + diphosphate + H(+) [RHEA:10912]
